Carbohydrate metabolism > starch metabolism > biosynthesis > starch branching enzyme
Tripterygium wilfordii, MapMan bin assignment (PLAZA 5.0)

Identifier: 3.2.2.5
Parent bin: Carbohydrate metabolism > starch metabolism > biosynthesis

Genes assigned to this bin (3):
- TWI12G1367
- TWI38G1719
- TWI77G0257
